Pathway: Nitrogen metabolism - Sardina pilchardus (sardine)
KEGG pathway spil00910
Organism: Sardina pilchardus (sardine) (Eukaryotes > Animals > Fishes > other Teleostei)
The steps and any description are KEGG's general ones. This genome's genes are matched to them by orthology.
Class: Metabolism > Energy metabolism

Reactions:
Ammonia => Carbamoyl phosphate. 2 ATP + Ammonia + CO2 + H2O <=> 2 ADP + Orthophosphate + Carbamoyl phosphate (R00149, EC 6.3.4.16). Catalysed by carbamoyl-phosphate synthase (ammonia): cps1 (134078118).
L-Glutamate <=> Ammonia. L-Glutamate + NAD+ + H2O <=> 2-Oxoglutarate + Ammonia + NADH + H+ (R00243, EC 1.4.1.3). Catalysed by glutamate dehydrogenase (NAD(P)+): glud1b (134062448), glud1a (134063621).
L-Glutamate <=> Ammonia. L-Glutamate + NADP+ + H2O <=> 2-Oxoglutarate + Ammonia + NADPH + H+ (R00248, EC 1.4.1.3). Catalysed by glutamate dehydrogenase (NAD(P)+): glud1b, glud1a.
CO2 => HCO3-. HCO3- + H+ <=> CO2 + H2O (R10092, EC 4.2.1.1). Catalysed by carbonic anhydrase: ca8 (134060520), ca14 (134081990), ca6 (134087833), 134088346, ca12 (134093945), ca5a (134093964), ca7 (134095517), car15 (134100687), ca9 (134100783); carbonic anhydrase 2: 134065664, cahz (134072348); carbonic anhydrase 4: 134070159, 134070626.
